Pathway: Cell cycle - Caulobacter - Phyllobacterium zundukense
KEGG pathway pht04112
Organism: Phyllobacterium zundukense (Prokaryotes > Bacteria > Alphaproteobacteria > Phyllobacterium)
Derived from the reference map by orthology, which does not show that the pathway is active here.
Class: Cellular Processes > Cell growth and death

[Interactions and regulation (reference wiring, genes placed by orthology)]
* BLM14_06035 [pleC]/BLM14_12395 [pleC] activates BLM14_10260 [pleD] by phosphorylation.
* BLM14_06035 [pleC]/BLM14_12395 [pleC] inhibits BLM14_10265 [divK]/BLM14_18435 [divK] by dephosphorylation.
* BLM14_06035 [pleC]/BLM14_12395 [pleC] binds BLM14_12535 [divJ].
* BLM14_10265 [divK]/BLM14_18435 [divK] inhibits BLM14_06340 [cckA].
* BLM14_06340 [cckA] activates BLM14_03690 [chpT] by phosphorylation.
* BLM14_03690 [chpT] activates BLM14_03665 [ctrA] by phosphorylation.
* BLM14_03690 [chpT] inhibits BLM14_02890 [cpdR] by phosphorylation.
* BLM14_03665 [ctrA] induces expression of BLM14_10265 [divK]/BLM14_18435 [divK], BLM14_04860 [ftsQ], BLM14_04870 [ftsZ]/BLM14_24330 [ftsZ], BLM14_04865 [ftsA], BLM14_04835 [ftsW], BLM14_04840 [murG], BLM14_13075 [ccrM], BLM14_15480 [flp]/BLM14_27900 [flp] and BLM14_10260 [pleD].
* BLM14_12535 [divJ] activates BLM14_10265 [divK]/BLM14_18435 [divK] and BLM14_10260 [pleD] by phosphorylation.
* BLM14_15520 [dnaA] induces expression of BLM14_11380 [dnaB].
* BLM14_10530 [lon] inhibits BLM14_13075 [ccrM].
* The complex of clpP/BLM14_17330 [clpP] + BLM14_10535 [clpX] inhibits BLM14_03665 [ctrA].
* The complex of clpP/BLM14_17330 [clpP] + BLM14_10535 [clpX] inhibits BLM14_02890 [cpdR].

[Genes]
* BLM14_10530: endopeptidase La [K01338; EC 3.4.21.53]
* clpP (BLM14_10540): ATP-dependent Clp protease proteolytic subunit [K01358; EC 3.4.21.92]
* BLM14_17330: ATP-dependent Clp protease proteolytic subunit [K01358; EC 3.4.21.92]
* BLM14_15520: chromosomal replication initiation protein DnaA [K02313]
* BLM14_11380: replicative DNA helicase [K02314; EC 5.6.2.3]
* BLM14_10260: PleD family two-component system response regulator [K02488; EC 2.7.7.65]
* BLM14_04840: undecaprenyldiphospho-muramoylpentapeptide beta-N-acetylglucosaminyltransferase [K02563; EC 2.4.1.227]
* BLM14_15480: hypothetical protein [K02651]
* BLM14_27900: pilus assembly protein [K02651]
* BLM14_04870: cell division protein FtsZ [K03531]
* BLM14_24330: cell division protein FtsZ [K03531]
* BLM14_10535: ATP-dependent protease ATP-binding subunit ClpX [K03544]
* BLM14_04835: putative lipid II flippase FtsW [K03588; EC 2.4.99.28]
* BLM14_04860: cell division protein FtsQ [K03589]
* BLM14_04865: cell division protein FtsA [K03590]
* BLM14_06035: two-component sensor histidine kinase [K07716; EC 2.7.13.3]
* BLM14_12395: PAS domain-containing sensor histidine kinase [K07716; EC 2.7.13.3]
* BLM14_12535: hypothetical protein [K11357; EC 2.7.13.3]
* BLM14_10265: two-component system response regulator [K11443]
* BLM14_18435: two-component system response regulator [K11443]
* BLM14_08235: RIP metalloprotease RseP [K11749; EC 3.4.24.-]
* BLM14_13075: modification methylase [K13581; EC 2.1.1.72]
* BLM14_03665: DNA-binding response regulator [K13584]
* BLM14_06340: hybrid sensor histidine kinase/response regulator [K13587; EC 2.7.13.3]
* BLM14_03690: histidine phosphotransferase [K13588]
* BLM14_02890: response regulator [K13589]
